Molybdopterin biosynthesis in Caballeronia zhejiangensis

Class: Cofactor biosynthesis. Proteins placed by automatic annotation (unreviewed entries).

Member: molybdopterin synthase (EC 2.8.1.12). Genes: BG60_17165 (A0A656QFL4)
  2 [molybdopterin-synthase sulfur-carrier protein]-C-terminal-Gly-aminoethanethioate + cyclic pyranopterin phosphate + H2O = molybdopterin + 2 [molybdopterin-synthase sulfur-carrier protein]-C-terminal Gly-Gly + 2 H(+) [RHEA:26333]
Member: molybdopterin adenylyltransferase (EC 2.7.7.75). Genes: BG60_09980 (A0A656QH65)
  molybdopterin + ATP + H(+) = adenylyl-molybdopterin + diphosphate [RHEA:31331]
Member: molybdopterin molybdotransferase (EC 2.10.1.1). Genes: BG60_09785 (A0A656QE25), BG60_17175 (A0A656QF94)
  adenylyl-molybdopterin + molybdate = Mo-molybdopterin + AMP + H(+) [RHEA:35047]
Member: GTP 3',8-cyclase (EC 4.1.99.22). Genes: moaA (BG60_09775, A0A656QJ98)
  GTP + AH2 + S-adenosyl-L-methionine = (8S)-3',8-cyclo-7,8-dihydroguanosine 5'-triphosphate + 5'-deoxyadenosine + L-methionine + A + H(+) [RHEA:49576]
Member: cyclic pyranopterin monophosphate synthase (EC 4.6.1.17). Genes: moaC (BG60_14375, A0A656QP30)
  (8S)-3',8-cyclo-7,8-dihydroguanosine 5'-triphosphate = cyclic pyranopterin phosphate + diphosphate [RHEA:49580]
